S-adenosylmethioninamine biosynthesis in Stachybotrys chlorohalonatus IBT 40285

Class: Amine and polyamine biosynthesis. Proteins placed by automatic annotation (unreviewed entries).

Other members. Genes: S40285_05913 (A0A084QGK6)
